Organism: Mycolicibacterium alvei. Proteins placed by automatic annotation (unreviewed entries).

Sub-pathway: phenylpyruvate from prephenate
Step 1 of 1: prephenate dehydratase (EC 4.2.1.51). Genes: pheA (MALV_38420, A0A6N4UYG6)
  prephenate + H(+) = 3-phenylpyruvate + CO2 + H2O [RHEA:21648]

Pathway: L-phenylalanine biosynthesis (amino-acid biosynthesis) in Mycolicibacterium alvei.
